IMP biosynthesis via de novo pathway in Trichinella britovi

Class: Purine metabolism. Proteins placed by automatic annotation (unreviewed entries).

Sub-pathway: 5-amino-1-(5-phospho-D-ribosyl)imidazole from N(2)-formyl-N(1)-(5-phospho-D-ribosyl)glycinamide
Step 2 of 2: phosphoribosylformylglycinamidine cyclo-ligase (EC 6.3.3.1). Genes: Gart (T03_16739, A0A0V1CC27)
  2-formamido-N(1)-(5-O-phospho-beta-D-ribosyl)acetamidine + ATP = 5-amino-1-(5-phospho-beta-D-ribosyl)imidazole + ADP + phosphate + H(+) [RHEA:23032]
Step 2 of 2: phosphoribosylformylglycinamidine cyclo-ligase (EC 6.3.3.1); phosphoribosylamine--glycine ligase (EC 6.3.4.13); phosphoribosylglycinamide formyltransferase 1 (EC 2.1.2.2). Genes: Gart (T03_16739, A0A0V1CCB7)
  2-formamido-N(1)-(5-O-phospho-beta-D-ribosyl)acetamidine + ATP = 5-amino-1-(5-phospho-beta-D-ribosyl)imidazole + ADP + phosphate + H(+) [RHEA:23032]
  5-phospho-beta-D-ribosylamine + glycine + ATP = N(1)-(5-phospho-beta-D-ribosyl)glycinamide + ADP + phosphate + H(+) [RHEA:17453]
  N(1)-(5-phospho-beta-D-ribosyl)glycinamide + (6R)-10-formyltetrahydrofolate = N(2)-formyl-N(1)-(5-phospho-beta-D-ribosyl)glycinamide + (6S)-5,6,7,8-tetrahydrofolate + H(+) [RHEA:15053]

Not placed at a step:
Other members. Genes: AIRC (T03_7850, A0A0V1DIB2)
